Organism: Beta vulgaris subsp. vulgaris
Source: MapMan bin assignment (MapMan store resource 534)

Genes assigned to this bin (1):
- bv6_143630_eesw

MapMan bin: Amino acid metabolism > glutamate group amino acid biosynthesis > histidine > ATP phosphoribosyl transferase
Identifier: 4.1.2.2
Parent bin: Amino acid metabolism > glutamate group amino acid biosynthesis > histidine
